Organism: Musa acuminata
Source: MapMan bin assignment (PLAZA 5.0)

Subunit alpha (3):
Ma01_g11600 Ma07_g05600 Ma10_g29610

Subunit beta (1):
Ma05_g27260

MapMan bin: Cellular respiration > pyruvate oxidation > mitochondrial pyruvate dehydrogenase complex > component E1 heterodimer
Identifier: 2.2.1.1
Parent bin: Cellular respiration > pyruvate oxidation > mitochondrial pyruvate dehydrogenase complex
Child terms with annotated genes: Cellular respiration > pyruvate oxidation > mitochondrial pyruvate dehydrogenase complex > component E1 heterodimer > subunit alpha (3); Cellular respiration > pyruvate oxidation > mitochondrial pyruvate dehydrogenase complex > component E1 heterodimer > subunit beta (1)
